One subsystem of Path2Models BMID000000141278, a genome-scale metabolic model of Mesorhizobium opportunistum (strain LMG 24607 / HAMBI 3007 / WSM2075): 61 reactions and 72 genes.
The model assigns no subsystems; reactions are grouped by the KEGG pathway of their KEGG reaction, so a group may be only a fragment of its pathway. Arrows are two-way because the pipeline did not curate directions.

- H(+) + glycine + succinyl-CoA(5-) <-> CoA + CO(2) + 5-aminolevulinate in the intracellular. succinyl-CoA:glycine C-succinyltransferase (decarboxylating) (EC 2.3.1.37), encoded by Mesop_6605.
- H(+) + 2 H2O + porphobilinogen(1-) <-> 2 5-aminolevulinate in the intracellular. 5-aminolevulinate hydro-lyase (adding 5-aminolevulinate and cyclizing; porphobilinogen-forming) (EC 4.2.1.24), encoded by Mesop_4941 or MetaCyc_GH56_4997_MONOMER.
- 5-aminolevulinate <-> (S)-4-amino-5-oxopentanoic acid zwitterion in the intracellular. (S)-4-Amino-5-oxopentanoate 4,5-aminomutase (EC 5.4.3.8), encoded by Mesop_0341 or Mesop_6322 or MetaCyc_GH56_6384_MONOMER.
- H(+) + NADPH + L-glutamyl-tRNA(Glu) <-> (S)-4-amino-5-oxopentanoic acid zwitterion + NADP(+) + tRNA(Glu) in the intracellular. L-glutamate-semialdehyde: NADP+ oxidoreductase(L-glutamyl-tRNA(Glu)-forming) (EC 1.2.1.70), no gene assigned.
- H(+) + cobalt-precorrin-6A + NADPH <-> NADP(+) + cobalt-dihydro-precorrin 6 in the intracellular. R05812 (EC 1.3.1.54), encoded by Mesop_3671.
- H(+) + H(+) + precorrin-6A + NADPH <-> NADP(+) + precorrin-6B in the intracellular. precorrin-6Y:NADP+ oxidoreductase (EC 1.3.1.54), encoded by Mesop_3671.
- H2O + NADP(+) + 131-hydroxy-magnesium-protoporphyrin IX 13-monomethyl ester <-> H(+) + dioxygen + NADPH + magnesium-protoporphyrin IX 13-monomethyl ester in the intracellular. magnesium-protoporphyrin-IX 13-monomethyl ester,NADPH:oxygen oxidoreductase (hydroxylating) (EC 1.14.13.81), encoded by Mesop_0630 or MetaCyc_GH56_634_MONOMER.
- H2O + an oxidized electron acceptor + magnesium-protoporphyrin IX 13-monomethyl ester <-> AH2 + 131-hydroxy-magnesium-protoporphyrin IX 13-monomethyl ester in the intracellular. R06268, encoded by Mesop_0630.
- AH2 + divinyl protochlorophyllide a <-> an oxidized electron acceptor + 131-oxo-magnesium-protoporphyrin IX 13-monomethyl ester in the intracellular. R06270, encoded by Mesop_0630.
- AH2 + 131-oxo-magnesium-protoporphyrin IX 13-monomethyl ester <-> an oxidized electron acceptor + 131-hydroxy-magnesium-protoporphyrin IX 13-monomethyl ester in the intracellular. R06269, encoded by Mesop_0630.
- 2 H2O + NADP(+) + 131-oxo-magnesium-protoporphyrin IX 13-monomethyl ester <-> H(+) + dioxygen + NADPH + 131-hydroxy-magnesium-protoporphyrin IX 13-monomethyl ester in the intracellular. magnesium-protoporphyrin-IX 13-monomethyl ester,NADPH:oxygen oxidoreductase (hydroxylating) (EC 1.14.13.81), encoded by Mesop_0630 or MetaCyc_GH56_634_MONOMER.
- 2 H(+) + dioxygen + coproporphyrinogen III(4-) <-> 2 CO(2) + 2 H2O + protoporphyrinogen(2-) in the intracellular. Coproporphyrinogen:oxygen oxidoreductase(decarboxylating) (EC 1.3.3.3), encoded by Mesop_2259 or Mesop_0797 or Mesop_6023 or Mesop_6224 or MetaCyc_GH56_2288_MONOMER.
- 2 CO(2) + 2 5'-deoxyadenosine + protoporphyrinogen(2-) + 2 L-methionine zwitterion <-> 2 S-adenosyl-L-methionine + coproporphyrinogen III(4-) in the intracellular. coproporphyrinogen-III:S-adenosyl-L-methionine oxidoreductase(decarboxylating) (EC 1.3.99.22), encoded by Mesop_0797 or Mesop_6023 or Mesop_6224 or Mesop_2259 or MetaCyc_GH56_803_MONOMER or MetaCyc_GH56_6085_MONOMER or MetaCyc_GH56_6155_MONOMER or MetaCyc_GH56_6286_MONOMER.
- H(+) + 2 S-adenosyl-L-homocysteine + dihydrosirohydrochlorin <-> 2 S-adenosyl-L-methionine + uroporphyrinogen III(8-) in the intracellular. S-adenosyl-L-methionine:uroporphyrin-III C-methyltransferase (EC 2.1.1.107), encoded by Mesop_1768 or Mesop_3667.
- H(+) + S-adenosyl-L-homocysteine + cobalt-factor III <-> S-adenosyl-L-methionine + cobalt-sirohydrochlorin in the intracellular. S-adenosyl-L-methionine:cobalt-factor-II C20-methyltransferase (EC 2.1.1.151), encoded by Mesop_3673.
- S-adenosyl-L-homocysteine + cobalt-precorrin 4 <-> S-adenosyl-L-methionine + cobalt-precorrin 3 in the intracellular. R05809 (EC 2.1.1.131), encoded by Mesop_3672.
- H(+) + S-adenosyl-L-homocysteine + cobalt-precorrin 5 <-> S-adenosyl-L-methionine + cobalt-precorrin 4 in the intracellular. cobalt-precorrin-4 methyltransferase (EC 2.1.1.133), encoded by Mesop_3668.
- H(+) + precorrin-3A(7-) + S-adenosyl-L-homocysteine <-> S-adenosyl-L-methionine + dihydrosirohydrochlorin in the intracellular. S-adenosyl-L-methionine:precorrin-4 C20-methyltransferase (EC 2.1.1.130), encoded by Mesop_3673.
- 2 H(+) + precorrin-4(8-) + S-adenosyl-L-homocysteine <-> precorrin-3B(7-) + S-adenosyl-L-methionine in the intracellular. S-adenosyl-L-methionine:precorrin-3B C17-methyltransferase (EC 2.1.1.131), encoded by Mesop_3672.
- H(+) + precorrin-5(8-) + S-adenosyl-L-homocysteine <-> precorrin-4(8-) + S-adenosyl-L-methionine in the intracellular. S-adenosyl-L-methionine:precorrin-4 C11 methyltransferase (EC 2.1.1.133), encoded by Mesop_3668 or MetaCyc_GH56_3704_MONOMER.
- 2 H(+) + precorrin-6A + S-adenosyl-L-homocysteine + acetate <-> precorrin-5(8-) + S-adenosyl-L-methionine + H2O in the intracellular. R05219 (EC 2.1.1.152), encoded by Mesop_3612.
- 2 H(+) + CO(2) + precorrin-8X(7-) + 2 S-adenosyl-L-homocysteine <-> 2 S-adenosyl-L-methionine + precorrin-6B in the intracellular. S-Adenosyl-L-methionine:1-precorrin-6Y C5,15-methyltransferase (C-12-decarboxylating) (EC 2.1.1.132), encoded by Mesop_3670 or MetaCyc_GH56_3706_MONOMER.
- S-adenosyl-L-homocysteine + magnesium-protoporphyrin IX 13-monomethyl ester <-> S-adenosyl-L-methionine + Mg-protoporphyrin in the intracellular. S-adenosyl-L-methionine:magnesium-protoporphyrin-IX O-methyltransferase (EC 2.1.1.11), no gene assigned.
- H2O + ATP + Mg(2+) + Protoporphyrin <-> 3 H(+) + ADP + phosphate + Mg-protoporphyrin in the intracellular. Magnesium-protoporphyrin IX chelatase (EC 6.6.1.1), encoded by MetaCyc_GH56_764_MONOMER.
- H(+) + NADH(2-) + precorrin-3A(7-) + dioxygen <-> precorrin-3B(7-) + H2O + NAD(+) in the intracellular. precorrin-3A,NADH:oxygen oxidoreductase (20-hydroxylating) (EC 1.14.13.83), encoded by Mesop_3675.
- H(+) + NADH(2-) + sirohydrochlorin <-> NAD(+) + dihydrosirohydrochlorin in the intracellular. S-Adenosyl-L-methionine:uroporphyrin-III C-methyltransferase (EC 1.3.1.76, 2.1.1.107), encoded by Mesop_1768.
- 4 H(+) + uroporphyrinogen III(8-) <-> 4 CO(2) + coproporphyrinogen III(4-) in the intracellular. Uroporphyrinogen-III carboxy-lyase (EC 4.1.1.37), encoded by Mesop_0899 or MetaCyc_GH56_905_MONOMER.
- 4 H(+) + uroporphyrinogen I <-> 4 CO(2) + coproporphyrinogen I in the intracellular. Uroporphyrinogen I carboxy-lyase (EC 4.1.1.37), encoded by Mesop_0899 or MetaCyc_GH56_905_MONOMER.
- H(+) + O-phosphonato-L-threonine(2-) <-> CO(2) + (R)-1-ammoniopropan-2-yl phosphate(1-) in the intracellular. L-threonine-O-3-phosphate carboxy-lyase (EC 4.1.1.81), encoded by MetaCyc_GH56_3846_MONOMER.
- H(+) + ADP + adenosylcobinamide phosphate(1-) + phosphate <-> (R)-1-ammoniopropan-2-yl phosphate(1-) + ATP + adenosylcobyrate in the intracellular. adenosylcobyric acid:(R)-1-aminopropan-2-yl phosphate ligase (EC 6.3.1.10), encoded by Mesop_3808 or Mesop_3809.
- 4 H(+) + 4 ADP + adenosylcobyrate + 4 L-glutamate + 4 phosphate <-> adenosylcob(III)yrinate a,c-diamide + 4 H2O + 4 ATP + 4 L-glutamine zwitterion in the intracellular. R05225 (EC 6.3.5.10), encoded by Mesop_3888 or MetaCyc_GH56_3925_MONOMER.
- H(+) + ATP + Cob(I)yrinate a,c diamide <-> adenosylcob(III)yrinate a,c-diamide + triphosphate(4-) in the intracellular. ATP:cob(I)yrinic acid-a,c-diamide Cobeta-adenosyltransferase (EC 2.5.1.17), encoded by Mesop_3807.
- H(+) + cob(I)inamide + ATP <-> triphosphate(4-) + adenosylcobinamide in the intracellular. ATP:cobinamide Cobeta-adenosyltransferase (EC 2.5.1.17), encoded by Mesop_3807 or MetaCyc_GH56_1640_MONOMER or MetaCyc_GH56_3844_MONOMER.
- H(+) + ADP + adenosylcobinamide phosphate(1-) <-> ATP + adenosylcobinamide in the intracellular. R05221 (EC 2.7.1.156), encoded by Mesop_3806.
- H(+) + GTP + adenosylcobinamide <-> H(+) + GDP(2-) + adenosylcobinamide phosphate(1-) in the intracellular. R06558 (EC 2.7.1.156), encoded by Mesop_3806.
- H(+) + GTP + adenosylcobinamide phosphate(1-) <-> diphosphate(3-) + adenosylcobinamide-GDP in the intracellular. R05222 (EC 2.7.7.62), encoded by Mesop_3806 or MetaCyc_GH56_3843_MONOMER.
- H(+) + GMP(3-) + adenosylcobalamin <-> adenosylcobinamide-GDP + alpha-ribazole in the intracellular. R05223 (EC 2.7.8.26), encoded by Mesop_3665 or MetaCyc_GH56_3701_MONOMER.
- alpha-ribazole + phosphate <-> alpha-ribazole 5'-phosphate(2-) + H2O in the intracellular. R04594 (EC 3.1.3.73), no gene assigned.
- H(+) + alpha-ribazole 5'-phosphate(2-) + nicotinate <-> 5,6-dimethylbenzimidazole + nicotinate beta-D-ribonucleotide in the intracellular. Nicotinate-nucleotide:dimethylbenzimidazole phospho-D-ribosyltransferase (EC 2.4.2.21), encoded by Mesop_3664 or Mesop_4446 or MetaCyc_GH56_3700_MONOMER or MetaCyc_GH56_4491_MONOMER.
- H2O + heme b + Farnesyl diphosphate <-> diphosphate(3-) + ferroheme o in the intracellular. protoheme IX farnesyltransferase (EC 2.5.1.-), encoded by Mesop_5610 or MetaCyc_GH56_5672_MONOMER.
- ferroheme o <-> heme a in the intracellular. R07412, encoded by Mesop_4891.
- ATP + L-glutamate + tRNA(Glu) <-> diphosphate(3-) + AMP + L-glutamyl-tRNA(Glu) in the intracellular. L-glutamate:tRNA(Glu) ligase (AMP-forming) (EC 6.1.1.17, 6.1.1.24), encoded by Mesop_4130 or Mesop_4269 or MetaCyc_GH56_4174_MONOMER or MetaCyc_GH56_4314_MONOMER.
- H(+) + adenosylcobinamide + ADP + phosphate <-> (2R)-2-hydroxypropylammonium + ATP + adenosylcobyrate in the intracellular. adenosylcobyric acid:(R)-1-aminopropan-2-ol ligase (ADP-forming) (EC 6.3.1.10), encoded by Mesop_3808 or Mesop_3809.
- H2O + adenosylcobinamide <-> (2R)-2-hydroxypropylammonium + adenosylcobyrate in the intracellular. adenosylcobinamide amidohydrolase (EC 3.5.1.90), encoded by Mesop_3808 or Mesop_3809.
- H(+) + ATP + cob(I)alamin <-> triphosphate(4-) + adenosylcobalamin in the intracellular. ATP:cob(I)alamin Co-beta-adenosyltransferase (EC 2.5.1.17), encoded by MetaCyc_GH56_1640_MONOMER or MetaCyc_GH56_3844_MONOMER.
- 2 H2O + 2 ATP + 2 L-glutamine zwitterion + hydrogenobyrinate <-> 2 H(+) + 2 ADP + 2 L-glutamate + 2 phosphate + hydrogenobyrinate a,c-diamide in the intracellular. R05224 (EC 6.3.5.9), encoded by Mesop_3666 or MetaCyc_GH56_913_MONOMER or MetaCyc_GH56_3702_MONOMER.
- 2 H(+) + 2 ADP + 2 L-glutamate + 2 phosphate + cob(II)yrinic acid a,c diamide(4-) <-> cob(II)yrinate(6-) + 2 H2O + 2 ATP + 2 L-glutamine zwitterion in the intracellular. cobyrinate:L-glutamine amido-ligase (ADP-forming) (EC 6.3.5.11), encoded by Mesop_3666.
- cob(II)yrinate(6-) <-> cobalt-precorrin-8X in the intracellular. R05814 (EC 5.4.1.2), encoded by Mesop_3674.
- H2O + ATP + Co(2+) + hydrogenobyrinate a,c-diamide <-> 3 H(+) + ADP + phosphate + cob(II)yrinic acid a,c diamide(4-) in the intracellular. hydrogenobyrinic-acid-a,c-diamide:cobalt cobalt-ligase (ADP-forming) (EC 6.6.1.2), encoded by Mesop_1565 or Mesop_1566 or Mesop_3676 or MetaCyc_GH56_1578_MONOMER or MetaCyc_GH56_1579_MONOMER or MetaCyc_GH56_3712_MONOMER.
- 2 H(+) + flavin mononucleotide + 2 Cob(I)yrinate a,c diamide <-> FMNH2 + 2 cob(II)yrinic acid a,c diamide(4-) in the intracellular. cob(II)yrinic acid-a,c-diamide:FMN oxidoreductase (EC 1.16.8.1), encoded by Mesop_4781.
- H2O + uroporphyrinogen III(8-) <-> preuroporphyrinogen(8-) in the intracellular. Hydroxymethylbilane hydro-lyase(cyclizing) (EC 4.2.1.75), encoded by Mesop_1088.
- H2O + 4 porphobilinogen(1-) <-> 4 NH4(+) + preuroporphyrinogen(8-) in the intracellular. porphobilinogen:(4-[2-carboxyethyl]-3-[carboxymethyl]pyrrol-2-yl)methyltransferase (hydrolysing) (EC 2.5.1.61, 4.2.1.24, 4.3.1.8), encoded by Mesop_1087.
- 3 hydrogen peroxide + Protoporphyrin <-> protoporphyrinogen(2-) + 3 dioxygen in the intracellular. protoporphyrinogen-IX:oxygen oxidoreductase (EC 1.3.3.4), encoded by MetaCyc_GH56_906_MONOMER.
- 2 H2O + NADP(+) + divinyl protochlorophyllide a <-> H(+) + dioxygen + NADPH + 131-oxo-magnesium-protoporphyrin IX 13-monomethyl ester in the intracellular. magnesium-protoporphyrin-IX 13-monomethyl ester,NADPH:oxygen oxidoreductase (hydroxylating) (EC 1.14.13.81), encoded by Mesop_0630 or MetaCyc_GH56_634_MONOMER.
- H(+) + NADPH + monovinyl protochlorophyllide a <-> NADP(+) + chlorophyllide a in the intracellular. Chlorophyllide-a:NADP+ 7,8-oxidoreductase (EC 1.3.1.33), no gene assigned.
- reduced ferredoxin + 2 ATP + chlorophyllide a <-> oxidized ferredoxin + 2 ADP + 2 phosphate + monovinyl protochlorophyllide a in the intracellular. ATP-dependent ferredoxin:protochlorophyllide-a 7,8-oxidoreductase (EC 1.3.7.7), no gene assigned.
- H(+) + NADPH + divinyl protochlorophyllide a <-> NADP(+) + monovinyl protochlorophyllide a in the intracellular. chlorophyllide-a:NADP+ oxidoreductase (EC 1.3.1.33, 1.3.1.75), no gene assigned.
- 2 H(+) + heme b <-> Fe(2+) + Protoporphyrin in the intracellular. protoheme ferro-lyase (protoporphyrin-forming) (EC 4.99.1.1), encoded by Mesop_1934 or MetaCyc_GH56_1962_MONOMER.
- H(+) + 2 H(+) + siroheme <-> Fe(2+) + sirohydrochlorin in the intracellular. S-Adenosyl-L-methionine:uroporphyrin-III C-methyltransferase (EC 4.99.1.4), encoded by Mesop_1768.
- H(+) + precorrin-8X(7-) <-> hydrogenobyrinate in the intracellular. Precorrin 8X 11,12-methylmutase (EC 5.4.1.2), encoded by Mesop_3674 or MetaCyc_GH56_3710_MONOMER.
- H(+) + acetaldehyde + Cobalt-precorrin 5B <-> 2 H(+) + H2O + cobalt-precorrin 5 in the intracellular. cobalt-precorrin 5A acylhydrolase (EC 3.7.1.12), encoded by Mesop_3669.

Genes: Mesop_6605, Mesop_0797, Mesop_6023, Mesop_6224, Mesop_2259, MetaCyc_GH56_803_MONOMER, MetaCyc_GH56_6085_MONOMER, MetaCyc_GH56_6155_MONOMER, MetaCyc_GH56_6286_MONOMER, Mesop_0630, MetaCyc_GH56_2288_MONOMER, Mesop_5610, MetaCyc_GH56_5672_MONOMER, Mesop_1934, MetaCyc_GH56_1962_MONOMER, Mesop_0899, MetaCyc_GH56_905_MONOMER, Mesop_1088, Mesop_1768, Mesop_3667, Mesop_1087, Mesop_4941, MetaCyc_GH56_4997_MONOMER, Mesop_0341, Mesop_6322, MetaCyc_GH56_6384_MONOMER, Mesop_4130, Mesop_4269, MetaCyc_GH56_4174_MONOMER, MetaCyc_GH56_4314_MONOMER, Mesop_3673, Mesop_3672, Mesop_3668, Mesop_3671, Mesop_3675, MetaCyc_GH56_3704_MONOMER, Mesop_3612, Mesop_3674, MetaCyc_GH56_3710_MONOMER, Mesop_3666, MetaCyc_GH56_913_MONOMER, MetaCyc_GH56_3702_MONOMER, Mesop_1565, Mesop_1566, Mesop_3676, MetaCyc_GH56_1578_MONOMER, MetaCyc_GH56_1579_MONOMER, MetaCyc_GH56_3712_MONOMER, Mesop_4781, Mesop_3807, Mesop_3888, MetaCyc_GH56_3925_MONOMER, MetaCyc_GH56_1640_MONOMER, MetaCyc_GH56_3844_MONOMER, Mesop_3806, MetaCyc_GH56_3843_MONOMER, Mesop_3665, MetaCyc_GH56_3701_MONOMER, Mesop_3664, Mesop_4446, MetaCyc_GH56_3700_MONOMER, MetaCyc_GH56_4491_MONOMER, Mesop_4891, Mesop_3808, Mesop_3809, Mesop_3670, MetaCyc_GH56_3706_MONOMER, Mesop_3669, MetaCyc_GH56_634_MONOMER, MetaCyc_GH56_3846_MONOMER, MetaCyc_GH56_906_MONOMER, MetaCyc_GH56_764_MONOMER

Subsystem: Porphyrin and chlorophyll metabolism